L-phenylalanine biosynthesis in Nocardia aurantia

Class: Amino-acid biosynthesis. Proteins placed by automatic annotation (unreviewed entries).

Sub-pathway: phenylpyruvate from prephenate
Step 1 of 1: prephenate dehydratase (EC 4.2.1.51). Genes: pheA (NRB56_25220, A0A7K0DMG6)
  prephenate + H(+) = 3-phenylpyruvate + CO2 + H2O [RHEA:21648]
